Protein sumoylation in Pseudogymnoascus verrucosus

Class: Protein modification. Proteins placed by automatic annotation (unreviewed entries).

Other members. Genes: UBA2 (VE01_07845, A0A1B8GEK8), SIZ1 (VE01_02366, A0A1B8GTC8), VE01_01875 (A0A1B8GW68)
